IMP biosynthesis via de novo pathway in Stieleria neptunia

Class: Purine metabolism. Proteins placed by automatic annotation (unreviewed entries).

Sub-pathway: 5-amino-1-(5-phospho-D-ribosyl)imidazole from N(2)-formyl-N(1)-(5-phospho-D-ribosyl)glycinamide
Step 1 of 2: phosphoribosylformylglycinamidine synthase (EC 6.3.5.3). Genes: purL (Enr13x_12450, A0A518HKM9)
  N(2)-formyl-N(1)-(5-phospho-beta-D-ribosyl)glycinamide + L-glutamine + ATP + H2O = 2-formamido-N(1)-(5-O-phospho-beta-D-ribosyl)acetamidine + L-glutamate + ADP + phosphate + H(+) [RHEA:17129]
Step 2 of 2: phosphoribosylformylglycinamidine cyclo-ligase (EC 6.3.3.1). Genes: purM (Enr13x_59400, A0A518HYW1)
  2-formamido-N(1)-(5-O-phospho-beta-D-ribosyl)acetamidine + ATP = 5-amino-1-(5-phospho-beta-D-ribosyl)imidazole + ADP + phosphate + H(+) [RHEA:23032]

Sub-pathway: 5-amino-1-(5-phospho-D-ribosyl)imidazole-4-carboxylate from 5-amino-1-(5-phospho-D-ribosyl)imidazole (N5-CAIR route)
Step 1 of 2: 5-(carboxyamino)imidazole ribonucleotide synthase (EC 6.3.4.18). Genes: purK (Enr13x_35050, A0A518HS73)
  5-amino-1-(5-phospho-beta-D-ribosyl)imidazole + hydrogencarbonate + ATP = 5-carboxyamino-1-(5-phospho-D-ribosyl)imidazole + ADP + phosphate + 2 H(+) [RHEA:19317]
Step 2 of 2: 5-(carboxyamino)imidazole ribonucleotide mutase (EC 5.4.99.18). Genes: purE (Enr13x_35060, A0A518HS21)
  5-carboxyamino-1-(5-phospho-D-ribosyl)imidazole + H(+) = 5-amino-1-(5-phospho-D-ribosyl)imidazole-4-carboxylate [RHEA:13193]

Sub-pathway: 5-amino-1-(5-phospho-D-ribosyl)imidazole-4-carboxamide from 5-amino-1-(5-phospho-D-ribosyl)imidazole-4-carboxylate
Step 1 of 2: phosphoribosylaminoimidazolesuccinocarboxamide synthase (EC 6.3.2.6). Genes: purC (Enr13x_64250, A0A518I071)
  5-amino-1-(5-phospho-D-ribosyl)imidazole-4-carboxylate + L-aspartate + ATP = (2S)-2-[5-amino-1-(5-phospho-beta-D-ribosyl)imidazole-4-carboxamido]succinate + ADP + phosphate + 2 H(+) [RHEA:22628]
Step 2 of 2: adenylosuccinate lyase (EC 4.3.2.2). Genes: purB (Enr13x_67370, A0A518I178)
  (2S)-2-[5-amino-1-(5-phospho-beta-D-ribosyl)imidazole-4-carboxamido]succinate = 5-amino-1-(5-phospho-beta-D-ribosyl)imidazole-4-carboxamide + fumarate [RHEA:23920]
  N(6)-(1,2-dicarboxyethyl)-AMP = fumarate + AMP [RHEA:16853]

Sub-pathway: IMP from 5-formamido-1-(5-phospho-D-ribosyl)imidazole-4-carboxamide
Step 1 of 1: IMP cyclohydrolase (EC 3.5.4.10); phosphoribosylaminoimidazolecarboxamide formyltransferase (EC 2.1.2.3). Genes: purH (Enr13x_27590, A0A518HPY7)
  IMP + H2O = 5-formamido-1-(5-phospho-D-ribosyl)imidazole-4-carboxamide [RHEA:18445]
  (6R)-10-formyltetrahydrofolate + 5-amino-1-(5-phospho-beta-D-ribosyl)imidazole-4-carboxamide = 5-formamido-1-(5-phospho-D-ribosyl)imidazole-4-carboxamide + (6S)-5,6,7,8-tetrahydrofolate [RHEA:22192]

Sub-pathway: N(1)-(5-phospho-D-ribosyl)glycinamide from 5-phospho-alpha-D-ribose 1-diphosphate
Step 1 of 2: amidophosphoribosyltransferase (EC 2.4.2.14). Genes: purF (Enr13x_18250, A0A518HM95)
  5-phospho-beta-D-ribosylamine + L-glutamate + diphosphate = 5-phospho-alpha-D-ribose 1-diphosphate + L-glutamine + H2O [RHEA:14905]
Step 2 of 2: phosphoribosylamine--glycine ligase (EC 6.3.4.13). Genes: purD (Enr13x_66040, A0A518I0Q6)
  5-phospho-beta-D-ribosylamine + glycine + ATP = N(1)-(5-phospho-beta-D-ribosyl)glycinamide + ADP + phosphate + H(+) [RHEA:17453]
